Vitamins and Cofactor Biosynthesis in Nitratireductor indicus C115
Subsystem of EMBL GEMs Nitratireductor indicus C115, a genome-scale metabolic model of Nitratireductor indicus C115. It holds 4 reactions and 4 genes.
The model file names no subsystems; reactions are grouped by the subsystem or pathway that their identifiers have in BiGG, VMH, KEGG or MetaCyc, so a group may be only a fragment of its pathway.

reaction | equation | compartment | EC | gene rule | PMID
ACPS: Acyl Carrier Protein Synthase | CoA + H2O -> 2 H+ + Pantetheine 4'-phosphate + Adenosine 3',5'-bisphosphate | cytosol | 3.6.1.- | WP_009449813.1 | -
PPNCL: Phosphopantothenate-cysteine ligase | D-4'-Phosphopantothenate + CTP + L-Cysteine -> N-((R)-4-Phosphopantothenoyl)-L-cysteine + CDP + H+ + Phosphate | cytosol | 6.3.2.5 | WP_009449205.1 | -
CPPPGOAN2: Oxygen Independent coproporphyrinogen-III oxidase | 2 S-Adenosyl-L-methionine + Coproporphyrinogen III + 2 NADPH + 2 Ferredoxin (oxidized form 4:2) -> 2 CO2 + 2 5'-Deoxyadenosine + 2 H+ + 2 L-Methionine + 2 NADP+ + Protoporphyrinogen IX + 2 Ferredoxin (reduced form 4:2) | cytosol | - | WP_009755632.1 | -
MECDPDH4: 2C-methyl-D-erythritol 2,4 cyclodiphosphate dehydratase | 2-C-methyl-D-erythritol 2,4-cyclodiphosphate + H+ + Ferredoxin (reduced form 4:2) -> 1-hydroxy-2-methyl-2-(E)-butenyl 4-diphosphate + H2O + Ferredoxin (oxidized form 4:2) | cytosol | - | WP_009450829.1 | -

Genes: WP_009449813.1, WP_009755632.1, WP_009450829.1, WP_009449205.1